# Cell wall organisation > hemicellulose > xyloglucan > modification and degradation > 1,2-alpha-fucosidase

Organism: Musa acuminata
Source: MapMan bin assignment (PLAZA 5.0)

Genes assigned to this bin (2):
- Ma10_g11780
- Ma10_g11790

Identifier: 21.2.1.2.3
Parent bin: Cell wall organisation > hemicellulose > xyloglucan > modification and degradation
